Chorismate biosynthesis in Comamonas suwonensis

Class: Metabolic intermediate biosynthesis. Proteins placed by automatic annotation (unreviewed entries).

Sub-pathway: chorismate from D-erythrose 4-phosphate and phosphoenolpyruvate
Step 1 of 7: 3-deoxy-7-phosphoheptulonate synthase (EC 2.5.1.54). Genes: HF327_006005 (A0A843AY31), HF327_006885 (A0A843AYK4)
  D-erythrose 4-phosphate + phosphoenolpyruvate + H2O = 7-phospho-2-dehydro-3-deoxy-D-arabino-heptonate + phosphate [RHEA:14717]
Step 2 of 7: 3-dehydroquinate synthase (EC 4.2.3.4). Genes: aroB (HF327_018990, A0A843BBJ5)
  7-phospho-2-dehydro-3-deoxy-D-arabino-heptonate = 3-dehydroquinate + phosphate [RHEA:21968]
Step 5 of 7: shikimate kinase (EC 2.7.1.71). Genes: aroK (HF327_001510, A0A843AVT7), aroK (HF327_018985, A0A843BGV5)
  shikimate + ATP = 3-phosphoshikimate + ADP + H(+) [RHEA:13121]
Step 6 of 7: 3-phosphoshikimate 1-carboxyvinyltransferase (EC 2.5.1.19). Genes: cmk (HF327_020405, A0A843BC71)
  3-phosphoshikimate + phosphoenolpyruvate = 5-O-(1-carboxyvinyl)-3-phosphoshikimate + phosphate [RHEA:21256]
